CA1P biosynthesis

Organism: Miscanthus sinensis
Source: MsinensisCyc enzyme list, placed on PMN pathways by enzyme name (computationally predicted pathway/genome database)

Steps:
1. β-D-fructofuranose 1,6-bisphosphate => hamamelose-2^1,5-bisphosphate (RXNQT-4146)
   no enzyme is linked to this step in the database
2. hamamelose-2^1,5-bisphosphate + 2 H2O => hamamelose + 2 phosphate (RXNQT-4147)
   no enzyme is linked to this step in the database
3. hamamelose => 2-carboxy-D-arabinitol (RXNQT-4148)
   no enzyme is linked to this step in the database
4. H2O + 2-carboxy-D-arabinitol 1-phosphate => phosphate + 2-carboxy-D-arabinitol (EC 3.1.3.63; 2-CARBOXY-D-ARABINITOL-1-PHOSPHATASE-RXN)
   enzyme: 2-carboxy-D-arabinitol-1-phosphatase, encoded by Misin05G007300, Misin10G020200, MisinT240900

Genes (3): Misin05G007300, Misin10G020200, MisinT240900

Identifier: PWYQT-4433
Synonyms: 2-carboxy-D-arabinitol 1-phosphate biosynthesis
Pathway class: Sugar Derivative Biosynthesis

Summary (from the reference record of this pathway):
General Information: 2-carboxy-D-arabinitol 1-phosphate (CA1P) limits photosynthetic CO2 assimilation at low light because it is a potent, naturally occurring inhibitor of Rubisco (ribulose-1,5-bisphosphate carboxylase/oxygenase; see Calvin-Benson-Bassham cycle). Indeed, Rubisco is only active when an essential lysine residue within the large subunit is carbamylated with CO2 followed by coordination of Mg2+ to form a ternary complex at the catalytic site [PMID 11848907]. CA1P is a naturally occurring analogue of the transition-state of the carboxylase reaction. Its tight binding to the active site of carbamylated Rubisco inhibits the enzyme's catalytic activity [PMID 16593807]. CA1P is important in the diurnal regulation of photosynthesis, particularly during periods of low irradiance or darkness. On transition from dark to light, Rubisco activase promotes the release of CA1P from the catalytic site of Rubisco, and free CA1P is rendered noninhibitory by the action of a light-activated CA1P-phosphatase. CA1P has been shown to be synthesized in a variety of plant species including Arabidopsis thaliana [PMID 16668153] but its biosynthetic pathway has only been determined by radiotracer experiments [PMID 16669073, 11917127] and no enzymes of this biosynthetic process have been characterized.
